Pathway: Mismatch repair - Myotis yumanensis (Yuma myotis)
KEGG pathway myum03430
Organism: Myotis yumanensis (Yuma myotis) (Eukaryotes > Animals > Mammals > Chiroptera)
The steps and any description are KEGG's general ones. This genome's genes are matched to them by orthology.
Class: Genetic Information Processing > Replication and repair

Genes:
POLD1 (138999502): DNA polymerase delta subunit 1 [K02327; EC 2.7.7.7]
POLD2 (139016615): DNA polymerase delta subunit 2 [K02328]
SSBP1 (139016266): single-strand DNA-binding protein [K03111]
POLD3 (139017338): DNA polymerase delta subunit 3 [K03504]
POLD4 (139018808): DNA polymerase delta subunit 4 [K03505]
PCNA (139013715): proliferating cell nuclear antigen [K04802]
RPA1 (138994266): replication factor A1 [K07466]
MLH1 (138992765): DNA mismatch repair protein MLH1 [K08734]
MSH2 (139019881): DNA mismatch repair protein MSH2 [K08735]
MSH3 (139008715): DNA mismatch repair protein MSH3 [K08736]
MSH6 (139019883): DNA mismatch repair protein MSH6 [K08737]
139011144: DNA mismatch repair protein MLH3 [K08739]
RPA2 (139001684): replication factor A2 [K10739]
RPA3 (139016962): replication factor A3 [K10740]
EXO1 (138999093): exonuclease 1 [K10746; EC 3.1.-.-]
LIG1 (138999418): DNA ligase 1 [K10747; EC 6.5.1.1, 6.5.1.6, 6.5.1.7]
RFC1 (138996710): replication factor C subunit 1 [K10754]
RFC4 (139004010): replication factor C subunit 2/4 [K10755]
RFC2 (139008973): replication factor C subunit 2/4 [K10755]
RFC5 (138997943): replication factor C subunit 3/5 [K10756]
RFC3 (139006678): replication factor C subunit 3/5 [K10756]
PMS2 (139010185): DNA mismatch repair protein PMS2 [K10858]
